# Nicotinate and nicotinamide metabolism - Herbaspirillum sp. meg3
KEGG pathway hee00760
Organism: Herbaspirillum sp. meg3 (Prokaryotes > Bacteria > Betaproteobacteria > Herbaspirillum)
Projected from a reference pathway through KEGG orthologs, so not all of it need apply to this organism.
Class: Metabolism > Metabolism of cofactors and vitamins

NAD biosynthesis, aspartate => quinolinate => NAD (module M00115, complete in this genome)
(1) L-Aspartate => Iminoaspartate. L-Aspartate + Oxygen <=> Iminoaspartate + Hydrogen peroxide (R00481, EC 1.4.3.16). Catalysed by L-aspartate oxidase: hmeg3_10175. Alternatively: L-Aspartate + NAD+ <=> Iminoaspartate + NADH + H+ (R07410, EC 1.4.1.21). Catalysed by aspartate dehydrogenase: hmeg3_00135. Alternatively: L-Aspartate + NADP+ <=> Iminoaspartate + NADPH + H+ (R07407, EC 1.4.1.21). Catalysed by aspartate dehydrogenase: hmeg3_00135.
(2) Iminoaspartate => Quinolinate. Quinolinate + 2 H2O + Orthophosphate <=> Iminoaspartate + Glycerone phosphate (R04292, EC 2.5.1.72). Catalysed by quinolinate synthase: hmeg3_10145.
(3) Quinolinate => Nicotinate D-ribonucleotide. Nicotinate D-ribonucleotide + Diphosphate + CO2 <=> Quinolinate + 5-Phospho-alpha-D-ribose 1-diphosphate (R03348, EC 2.4.2.19). Catalysed by nicotinate-nucleotide pyrophosphorylase (carboxylating): hmeg3_10150.
(4) Nicotinate D-ribonucleotide <=> Deamino-NAD+. ATP + Nicotinate D-ribonucleotide <=> Diphosphate + Deamino-NAD+ (R03005, EC 2.7.7.18). Catalysed by nicotinate-nucleotide adenylyltransferase: hmeg3_18825.
(5) Deamino-NAD+ => NAD+. ATP + Deamino-NAD+ + L-Glutamine + H2O <=> AMP + Diphosphate + NAD+ + L-Glutamate (R00257, EC 6.3.5.1). Catalysed by NAD+ synthase (glutamine-hydrolysing): hmeg3_16875.

Nicotinate degradation, nicotinate => fumarate (module M00622, complete in this genome)
(1) Nicotinate => 6-Hydroxynicotinate. Nicotinate + H2O + 2 Ferricytochrome <=> 6-Hydroxynicotinate + 2 Ferrocytochrome + 2 H+ (R09473, EC 1.17.2.1). Catalysed by nicotinate dehydrogenase subunit A: hmeg3_15615, hmeg3_19245; nicotinate dehydrogenase subunit B: hmeg3_15610, hmeg3_19240, hmeg3_19275.
(2) 6-Hydroxynicotinate => 2,5-Dihydroxypyridine. 6-Hydroxynicotinate + NADH + Oxygen + H+ <=> 2,5-Dihydroxypyridine + NAD+ + CO2 + H2O (R08764, EC 1.14.13.114). Catalysed by 6-hydroxynicotinate 3-monooxygenase: hmeg3_19250.
(3) 2,5-Dihydroxypyridine => N-Formylmaleamic acid. 2,5-Dihydroxypyridine + Oxygen <=> N-Formylmaleamic acid (R09125, EC 1.13.11.9). Catalysed by 2,5-dihydroxypyridine 5,6-dioxygenase: hmeg3_19265.
(4) N-Formylmaleamic acid => Maleamate. N-Formylmaleamic acid + H2O <=> Maleamate + Formate (R09126, EC 3.5.1.106). Catalysed by N-formylmaleamate deformylase: hmeg3_19260.
(5) Maleamate => Maleic acid. Maleic acid + Ammonia <=> Maleamate + H2O (R03540, EC 3.5.1.107). Catalysed by maleamate amidohydrolase: hmeg3_19270.
(6) Maleic acid <=> Fumarate (R01087, EC 5.2.1.1). Catalysed by maleate isomerase: hmeg3_06105, hmeg3_19255.

Further reactions
Succinate semialdehyde => Succinate. Succinate semialdehyde + NAD+ + H2O <=> Succinate + NADH + H+ (R00713, EC 1.2.1.16, 1.2.1.24). Catalysed by succinate-semialdehyde dehydrogenase / glutarate-semialdehyde dehydrogenase: gabD (hmeg3_03735), hmeg3_06930, hmeg3_12030, hmeg3_18875, hmeg3_23775; succinate-semialdehyde dehydrogenase: hmeg3_06230.
Succinate semialdehyde => Succinate. Succinate semialdehyde + NADP+ + H2O <=> Succinate + NADPH + H+ (R00714, EC 1.2.1.16, 1.2.1.79). Catalysed by succinate-semialdehyde dehydrogenase / glutarate-semialdehyde dehydrogenase: gabD, hmeg3_06930, hmeg3_12030, hmeg3_18875, hmeg3_23775; succinate-semialdehyde dehydrogenase: hmeg3_06230.
Nicotinate D-ribonucleotide <=> Nicotinate. Nicotinate D-ribonucleotide + Diphosphate + ADP + Orthophosphate <=> Nicotinate + 5-Phospho-alpha-D-ribose 1-diphosphate + ATP + H2O + H+ (R01724, EC 6.3.4.21). Catalysed by nicotinate phosphoribosyltransferase: pncB (hmeg3_14580).
Nicotinate D-ribonucleotide => Nicotinate D-ribonucleoside. Nicotinate D-ribonucleotide + H2O <=> Nicotinate D-ribonucleoside + Orthophosphate (R03346, EC 3.1.3.5). Catalysed by 5'-nucleotidase: hmeg3_03100; 5'/3'-nucleotidase: hmeg3_08820.
Nicotinamide D-ribonucleotide <=> NAD+. ATP + Nicotinamide D-ribonucleotide <=> Diphosphate + NAD+ (R00137, EC 2.7.7.18). Catalysed by nicotinate-nucleotide adenylyltransferase: hmeg3_18825.
NAD+ => NADP+. ATP + NAD+ <=> ADP + NADP+ (R00104, EC 2.7.1.23). Catalysed by NAD+ kinase: hmeg3_20405.
NAD+ <=> NADP+. NADPH + NAD+ + H+ <=> NADP+ + NADH + H+ (R13176, EC 7.1.1.1). Catalysed by proton-translocating NAD(P)+ transhydrogenase subunit alpha: hmeg3_19945, hmeg3_19950; proton-translocating NAD(P)+ transhydrogenase subunit beta: hmeg3_19940.
Nicotinamide D-ribonucleotide => Nicotinate D-ribonucleotide. Nicotinamide D-ribonucleotide + H2O <=> Nicotinate D-ribonucleotide + Ammonia (R02322, EC 3.5.1.42). Catalysed by nicotinamide-nucleotide amidase: hmeg3_07185.
Nicotinamide D-ribonucleotide => Nicotinamide-beta-riboside. Nicotinamide D-ribonucleotide + H2O <=> Nicotinamide-beta-riboside + Orthophosphate (R02323, EC 3.1.3.5). Catalysed by 5'-nucleotidase: hmeg3_03100; 5'/3'-nucleotidase: hmeg3_08820.

Modules complete in this genome
NAD biosynthesis, aspartate => quinolinate => NAD (M00115)
Nicotinate degradation, nicotinate => fumarate (M00622)
